Organism: Homo sapiens
Evidence: text mining, prediction, high-throughput screens or automatic expansion of pathway diagrams; not curated as such by hand

Text-mined or predicted regulation:
Transcription factors without a cited paper, each regulates transcription of [this gene product]: CEBPA [PAZAR, DoRothEA confidence D]; SATB1 [ReMap, DoRothEA confidence D]

Intercellular roles and location: intracellular

Target: USP50
Identifier: Q70EL3
Protein name: Ubiquitin carboxyl-terminal hydrolase 50